Pathway: Glycerolipid metabolism - Pulveribacter suum
KEGG pathway melm00561
Organism: Pulveribacter suum (Prokaryotes > Bacteria > Betaproteobacteria > Pulveribacter)
Projected from a reference pathway through KEGG orthologs, so not all of it need apply to this organism.
Class: Metabolism > Lipid metabolism

Acylglycerol degradation (module M00098, partly present):
Step 1: Triacylglycerol => 1,2-Diacyl-sn-glycerol. Triacylglycerol + H2O <=> 1,2-Diacyl-sn-glycerol + Fatty acid (R02250, EC 3.1.1.3). Catalysed by triacylglycerol lipase: C7H73_15280.
Step 2: 1,2-Diacyl-sn-glycerol => 1-Acylglycerol. 1,2-Diacyl-sn-glycerol + H2O <=> 1-Acylglycerol + Fatty acid (R02687, EC 3.1.1.3). Catalysed by triacylglycerol lipase: C7H73_15280.
Step 3: 1-Acylglycerol => Glycerol. Reaction R01351. No gene is listed for this step.

Further reactions:
* 1-Acyl-sn-glycerol 3-phosphate => Phosphatidate. Phosphatidate + CoA <=> 1-Acyl-sn-glycerol 3-phosphate + Acyl-CoA (R02241, EC 2.3.1.51). Catalysed by 1-acyl-sn-glycerol-3-phosphate acyltransferase: C7H73_15130, C7H73_04575.
* Glycerol => sn-Glycerol 3-phosphate. ATP + Glycerol <=> ADP + sn-Glycerol 3-phosphate (R00847, EC 2.7.1.30). Catalysed by glycerol kinase: glpK (C7H73_00565).
* Acyl phosphate + sn-Glycerol 3-phosphate => 1-Acyl-sn-glycerol 3-phosphate. Acyl phosphate + sn-Glycerol 3-phosphate <=> 1-Acyl-sn-glycerol 3-phosphate + Orthophosphate (R12241, EC 2.3.1.275). Catalysed by acyl phosphate:glycerol-3-phosphate acyltransferase: C7H73_08250.
* 1,2-Diacyl-sn-glycerol => Phosphatidate. ATP + 1,2-Diacyl-sn-glycerol <=> ADP + Phosphatidate (R02240, EC 2.7.1.107). Catalysed by diacylglycerol kinase (ATP): C7H73_08950.
* D-Glyceraldehyde <=> D-Glycerate. D-Glyceraldehyde + NAD+ + H2O <=> D-Glycerate + NADH + H+ (R01752, EC 1.2.1.3). Catalysed by aldehyde dehydrogenase (NAD+): C7H73_09760.
* D-Glycerate => 2-Phospho-D-glycerate. D-Glycerate + ATP <=> 2-Phospho-D-glycerate + ADP (R08572, EC 2.7.1.165). Catalysed by glycerate 2-kinase: C7H73_12275.
* Glycerol <=> D-Glyceraldehyde. Glycerol + NADP+ <=> D-Glyceraldehyde + NADPH + H+ (R01041, EC 1.1.1.2). Catalysed by alcohol dehydrogenase (NADP+): C7H73_12270.
* Acyl-[acyl-carrier protein] => Acyl phosphate. Acyl-[acyl-carrier protein] + Orthophosphate <=> Acyl phosphate + Acyl-carrier protein (R12240, EC 2.3.1.274). Catalysed by phosphate acyltransferase: C7H73_05820.
